NAD biosynthesis in Dehalococcoides mccartyi 195

Genome GCF_000011905.1 (Chloroflexota); 7 of 9 orthologous groups present.

- NadB, Aspartate oxidase (COG0029; EC 1.4.3.16): DET_RS07080 (WP_234943808.1, 426 aa), DET_RS08820 (WP_234943809.1, 100 aa)
  L-aspartate + O2 = iminosuccinate + H2O2
- NadA, Quinolinate synthase (COG0379; EC 2.5.1.72): DET_RS08135 (WP_010937262.1, 302 aa)
  iminosuccinate + dihydroxyacetone phosphate = quinolinate + phosphate + 2 H2O + H(+)
- NadC, Nicotinate-nucleotide pyrophosphorylase (COG0157; EC 2.4.2.19): DET_RS07075 (WP_010937070.1, 285 aa)
  nicotinate beta-D-ribonucleotide + CO2 + diphosphate = quinolinate + 5-phospho-alpha-D-ribose 1-diphosphate + 2 H(+)
- PncB, Nicotinate phosphoribosyltransferase (COG1488; EC 6.3.4.21): DET_RS07260 (WP_010937103.1, 333 aa)
  5-phospho-alpha-D-ribose 1-diphosphate + nicotinate + ATP + H2O = nicotinate beta-D-ribonucleotide + ADP + phosphate + diphosphate
- NadD, Nicotinate mononucleotide adenylyltransferase (COG1057; EC 2.7.7.18): DET_RS00015 (WP_010935813.1, 204 aa)
  nicotinate beta-D-ribonucleotide + ATP + H(+) = deamido-NAD(+) + diphosphate
- NadE, NAD+ synthase (COG0171; EC 6.3.1.5): DET_RS05805 (WP_010936815.1, 566 aa)
  deamido-NAD(+) + NH4(+) + ATP = AMP + diphosphate + NAD(+) + H(+)
- PncC, Nicotinamide mononucleotide deamidase (COG1546; EC 3.5.1.42): DET_RS06630 (WP_010936980.1, 169 aa)
  beta-nicotinamide D-ribonucleotide + H2O = nicotinate beta-D-ribonucleotide + NH4(+)
Not found in this genome: NadR (COG1056), NadR3 (COG3172)
